C21-steroid hormone metabolism in Chaetorhynchus papuensis

Class: Lipid metabolism. Proteins placed by automatic annotation (unreviewed entries).

Member: cholesterol monooxygenase (side-chain-cleaving) (EC 1.14.15.6). Genes: Cyp11a1 (CHAPAP_R10496, A0A7K8JGV3)
  6 reduced [adrenodoxin] + cholesterol + 3 O2 + 6 H(+) = 4-methylpentanal + pregnenolone + 6 oxidized [adrenodoxin] + 4 H2O [RHEA:35739]
